Tricarboxylic acid cycle in Trifolium medium

Class: Carbohydrate metabolism. Proteins placed by automatic annotation (unreviewed entries).

Sub-pathway: fumarate from succinate (eukaryal route)
Step 1 of 1: succinate dehydrogenase (EC 1.3.5.1). Genes: A0A392QB21
  a quinone + succinate = fumarate + a quinol [RHEA:40523]

Not placed at a step:
Other members. Genes: A2U01_0011322 (A0A392MSB6), A0A392PEZ0
